One subsystem of EMBL GEMs Pseudonocardia thermophila DSM 43832, a genome-scale metabolic model of Pseudonocardia thermophila DSM 43832: 6 reactions and 2 genes.
The model file names no subsystems; reactions are grouped by the subsystem or pathway that their identifiers have in BiGG, VMH, KEGG or MetaCyc, so a group may be only a fragment of its pathway.

1. Aldehyde dehydrogenase  propanal  NAD
   H2O + NAD+ + Propanal -> 2 H+ + NADH + Propionate (n-C3:0)  (cytosol)
   Genes: WP_073455481.1

2. Aldehyde dehydrogenase  aminoacetaldehyde  NAD
   H2O + NAD+ + Aminoacetaldehyde -> Glycine + H+ + NADH  (cytosol)
   Genes: WP_073455481.1

3. Aldehyde dehydrogenase  hexanal  NAD, EC 1.2.1.3, 1.2.1.36, 1.2.1.48
   H2O + NAD+ + Hexanal -> 2 H+ + Hexanoate (n-C6:0) + NADH  (cytosol)
   Genes: WP_073455481.1

4. FORAMD, EC 3.5.1.49
   H2O + Formamide -> Formate + Ammonium  (cytosol)
   Genes: WP_073456756.1

5. Gluconokinase, EC 2.7.1.12
   ATP + D Gluconate -> 6-Phospho-D-gluconate + ADP + H+  (cytosol)

6. B phosphoglucomutase, EC 5.4.2.6
   Beta D glucose 6 phosphate <-> Beta D Glucose 1 phosphate  (cytosol)

Genes: WP_073455481.1, WP_073456756.1

Subsystem: Carbohydrates and related molecules